Organism: Brucella cytisi. Proteins placed by automatic annotation (unreviewed entries).

Member: N-acetylmuramic acid 6-phosphate etherase (EC 4.2.1.126). Genes: murQ (BLA27_23615, A0A1J6HET1)
  N-acetyl-D-muramate 6-phosphate + H2O = N-acetyl-D-glucosamine 6-phosphate + (R)-lactate [RHEA:26410]

Pathway: N-acetylmuramate degradation (amino-sugar metabolism) in Brucella cytisi.
